Organism: Acinetobacter brisouii CIP 110357. Proteins placed by automatic annotation (unreviewed entries).

Sub-pathway: CMP-3-deoxy-D-manno-octulosonate from 3-deoxy-D-manno-octulosonate and CTP
Step 1 of 1: 3-deoxy-manno-octulosonate cytidylyltransferase (EC 2.7.7.38). Genes: kdsB (P255_01105, V2VW81)
  3-deoxy-alpha-D-manno-oct-2-ulosonate + CTP = CMP-3-deoxy-beta-D-manno-octulosonate + diphosphate [RHEA:23448]

Pathway: CMP-3-deoxy-D-manno-octulosonate biosynthesis (nucleotide-sugar biosynthesis) in Acinetobacter brisouii CIP 110357.
